Organism: Flavobacterium salmonis. Proteins placed by automatic annotation (unreviewed entries).

Sub-pathway: L-histidine from 5-phospho-alpha-D-ribose 1-diphosphate
Step 1 of 9: ATP phosphoribosyltransferase (EC 2.4.2.17). Genes: hisG (FLAT13_04115, A0A6V6Z808)
  1-(5-phospho-beta-D-ribosyl)-ATP + diphosphate = 5-phospho-alpha-D-ribose 1-diphosphate + ATP [RHEA:18473]
Step 3 of 9: phosphoribosyl-AMP cyclohydrolase (EC 3.5.4.19); phosphoribosyl-ATP diphosphatase (EC 3.6.1.31). Genes: hisI (FLAT13_00232, A0A6V6YN52), hisI (FLAT13_04106, A0A6V6ZAC8)
  1-(5-phospho-beta-D-ribosyl)-5'-AMP + H2O = 1-(5-phospho-beta-D-ribosyl)-5-[(5-phospho-beta-D-ribosylamino)methylideneamino]imidazole-4-carboxamide [RHEA:20049]
  1-(5-phospho-beta-D-ribosyl)-ATP + H2O = 1-(5-phospho-beta-D-ribosyl)-5'-AMP + diphosphate + H(+) [RHEA:22828]
Step 4 of 9: 1-(5-phosphoribosyl)-5-[(5-phosphoribosylamino)methylideneamino]imidazole-4-carboxamide isomerase (EC 5.3.1.16). Genes: hisA (FLAT13_04109, A0A6V6Z7Y7)
  1-(5-phospho-beta-D-ribosyl)-5-[(5-phospho-beta-D-ribosylamino)methylideneamino]imidazole-4-carboxamide = 5-[(5-phospho-1-deoxy-D-ribulos-1-ylimino)methylamino]-1-(5-phospho-beta-D-ribosyl)imidazole-4-carboxamide [RHEA:15469]
Step 5 of 9: imidazole glycerol-phosphate synthase (EC 4.3.2.10). Genes: hisF (FLAT13_04108, A0A6V6Z8P2)
  5-[(5-phospho-1-deoxy-D-ribulos-1-ylimino)methylamino]-1-(5-phospho-beta-D-ribosyl)imidazole-4-carboxamide + L-glutamine = D-erythro-1-(imidazol-4-yl)glycerol 3-phosphate + 5-amino-1-(5-phospho-beta-D-ribosyl)imidazole-4-carboxamide + L-glutamate + H(+) [RHEA:24793]
Step 5 of 9: imidazole glycerol-phosphate synthase (EC 4.3.2.10); glutaminase (EC 3.5.1.2). Genes: hisH (FLAT13_04110, A0A6V6Z7Z7)
  5-[(5-phospho-1-deoxy-D-ribulos-1-ylimino)methylamino]-1-(5-phospho-beta-D-ribosyl)imidazole-4-carboxamide + L-glutamine = D-erythro-1-(imidazol-4-yl)glycerol 3-phosphate + 5-amino-1-(5-phospho-beta-D-ribosyl)imidazole-4-carboxamide + L-glutamate + H(+) [RHEA:24793]
  L-glutamine + H2O = L-glutamate + NH4(+) [RHEA:15889]
Step 6 of 9: imidazoleglycerol-phosphate dehydratase (EC 4.2.1.19); histidinol-phosphatase (EC 3.1.3.15). Genes: hisB (FLAT13_04112, A0A6V6Z8Z7)
  D-erythro-1-(imidazol-4-yl)glycerol 3-phosphate = 3-(imidazol-4-yl)-2-oxopropyl phosphate + H2O [RHEA:11040]
  L-histidinol phosphate + H2O = L-histidinol + phosphate [RHEA:14465]
Step 7 of 9: histidinol-phosphate transaminase (EC 2.6.1.9). Genes: hisC (FLAT13_04113, A0A6V6Z8Q1)
  L-histidinol phosphate + 2-oxoglutarate = 3-(imidazol-4-yl)-2-oxopropyl phosphate + L-glutamate [RHEA:23744]
Step 9 of 9: histidinol dehydrogenase (EC 1.1.1.23). Genes: hisD (FLAT13_04114, A0A6V6Z7Z5)
  L-histidinol + 2 NAD(+) + H2O = L-histidine + 2 NADH + 3 H(+) [RHEA:20641]

Pathway: L-histidine biosynthesis (amino-acid biosynthesis) in Flavobacterium salmonis.
